KBase model GCF_001185205.1: Carbon fixation in photosynthetic organisms
Organism: Devosia sp. H5989
5 reactions and 8 genes.
The model file names no subsystems; reactions are grouped by the subsystem or pathway that their identifiers have in BiGG, VMH, KEGG or MetaCyc, so a group may be only a fragment of its pathway.

1. ATP:D-ribulose-5-phosphate 1-phosphotransferase, EC 2.7.1.19
   ATP + D-Ribulose5-phosphate ⇌ ADP + H+ + D-Ribulose 1,5-bisphosphate  (cytosol)
   Genes: XM25_RS03215

2. 3-phospho-D-glycerate carboxy-lyase (dimerizing; D-ribulose-1,5-bisphosphate-forming), EC 4.1.1.39
   H2O + CO2 + D-Ribulose 1,5-bisphosphate ⇌ 2 H+ + 2 3-Phosphoglycerate  (cytosol)
   Genes: XM25_RS03230 or XM25_RS03235

3. Sedoheptulose 1,7-bisphosphate D-glyceraldehyde-3-phosphate-lyase, EC 4.1.2.-, 4.1.2.13
   Sedoheptulose 1,7-bisphosphate ⇌ Glycerone-phosphate + D-Erythrose4-phosphate  (cytosol)
   Genes: XM25_RS03225 or (XM25_RS14320 and XM25_RS08575)

4. D-Fructose 6-phosphate:D-glyceraldehyde-3-phosphate glycolaldehyde transferase, EC 2.2.1.1
   D-fructose-6-phosphate + Glyceraldehyde3-phosphate ⇌ D-Xylulose5-phosphate + D-Erythrose4-phosphate  (cytosol)
   Genes: XM25_RS14300

5. D-fructose-6-phosphate D-erythrose-4-phosphate-lyase (adding phosphate; acetyl-phosphate-forming), EC 4.1.2.22
   Phosphate + D-fructose-6-phosphate → H2O + Acetylphosphate + D-Erythrose4-phosphate  (cytosol)
   Genes: XM25_RS08515

Genes: XM25_RS03215, XM25_RS03225, XM25_RS14320, XM25_RS08575, XM25_RS03230, XM25_RS03235, XM25_RS08515, XM25_RS14300